Clusters of the STRING functional association network
Organism: Aquidulcibacter paucihalophilus

N,N-dimethylaniline monooxygenase activity, and Alpha/beta hydrolase fold: GCA_002105465_00588; GCA_002105465_00613; GCA_002105465_00614; GCA_002105465_00615; GCA_002105465_01256; GCA_002105465_02841
Mixed, incl. Ether metabolic process, and Haloalkane dehalogenase activity: GCA_002105465_02766; GCA_002105465_02767; GCA_002105465_02768; GCA_002105465_02769; GCA_002105465_02770
Mixed, incl. acyl-CoA hydrolase activity, and Caprolactam degradation: GCA_002105465_00923; GCA_002105465_00924; GCA_002105465_00925; GCA_002105465_00926; GCA_002105465_00927
NADH:flavin oxidoreductase / NADH oxidase family, and Naphthalene degradation: GCA_002105465_01000; GCA_002105465_01002; GCA_002105465_01006; GCA_002105465_01007; GCA_002105465_01054
Mixed, incl. Large ribosomal subunit, and Large ribosomal subunit rRNA binding: GCA_002105465_00045; GCA_002105465_00512; GCA_002105465_00518; GCA_002105465_02325; GCA_002105465_03236; GCA_002105465_03238; GCA_002105465_03239
Mixed, incl. Oxalate catabolic process, and N-terminal half of MaoC dehydratase: GCA_002105465_00407; GCA_002105465_00408; GCA_002105465_01755; GCA_002105465_01756; GCA_002105465_01757; GCA_002105465_01758; GCA_002105465_01759; GCA_002105465_01760; GCA_002105465_01761; GCA_002105465_01762; GCA_002105465_01763; GCA_002105465_01764; GCA_002105465_01765; GCA_002105465_01766; GCA_002105465_01767; GCA_002105465_01768; GCA_002105465_02771; GCA_002105465_03110; GCA_002105465_03315; GCA_002105465_03472
Mixed, incl. Response to oxygen-containing compound, and Acetate catabolic process: GCA_002105465_01757; GCA_002105465_01758; GCA_002105465_01759; GCA_002105465_01760; GCA_002105465_01761; GCA_002105465_01762; GCA_002105465_01763; GCA_002105465_01764; GCA_002105465_01765; GCA_002105465_01766; GCA_002105465_01767; GCA_002105465_01768
Mixed, incl. Cytoskeleton, and Lipid-binding: GCA_002105465_01758; GCA_002105465_01759; GCA_002105465_01760; GCA_002105465_01761; GCA_002105465_01762
Mixed, incl. Acetate catabolic process, and Acetyltransferase (GNAT) domain: GCA_002105465_01763; GCA_002105465_01764; GCA_002105465_01765; GCA_002105465_01766; GCA_002105465_01767
Oxalate catabolic process, and Carbon fixation: GCA_002105465_00407; GCA_002105465_00408; GCA_002105465_02771; GCA_002105465_03315; GCA_002105465_03472
Mixed, incl. Protein of unknown function (DUF1499), and AMP-binding enzyme C-terminal domain: GCA_002105465_01638; GCA_002105465_01639; GCA_002105465_01640; GCA_002105465_01641; GCA_002105465_01642
Mostly uncharacterized, incl. Polysaccharide deacetylase, and Propionate metabolic process: GCA_002105465_00035; GCA_002105465_00071; GCA_002105465_00074; GCA_002105465_00981; GCA_002105465_00982; GCA_002105465_00983; GCA_002105465_00984; GCA_002105465_00985; GCA_002105465_00986; GCA_002105465_01419; GCA_002105465_01420; GCA_002105465_01421; GCA_002105465_01422; GCA_002105465_01425; GCA_002105465_01426; GCA_002105465_01859; GCA_002105465_02243; GCA_002105465_02245; GCA_002105465_02246; GCA_002105465_02247; GCA_002105465_02252; GCA_002105465_02292; GCA_002105465_02293; GCA_002105465_02294; GCA_002105465_02295; GCA_002105465_02296; GCA_002105465_02297; GCA_002105465_02895; GCA_002105465_02896; GCA_002105465_02897; GCA_002105465_02898; GCA_002105465_02899; GCA_002105465_03135; GCA_002105465_03136; GCA_002105465_03137
Mostly uncharacterized, incl. Polysaccharide deacetylase, and Propionate metabolic process: GCA_002105465_00035; GCA_002105465_00071; GCA_002105465_00074; GCA_002105465_01419; GCA_002105465_01420; GCA_002105465_01421; GCA_002105465_01422; GCA_002105465_01425; GCA_002105465_01426; GCA_002105465_01859; GCA_002105465_02243; GCA_002105465_02245; GCA_002105465_02246; GCA_002105465_02247; GCA_002105465_02252; GCA_002105465_02292; GCA_002105465_02293; GCA_002105465_02294; GCA_002105465_02295; GCA_002105465_02296; GCA_002105465_02297; GCA_002105465_02895; GCA_002105465_02896; GCA_002105465_02897; GCA_002105465_02898; GCA_002105465_02899; GCA_002105465_03135; GCA_002105465_03136; GCA_002105465_03137
Mostly uncharacterized, incl. Propionate metabolic process, and The UbiC transcription regulator-associated (UTRA) domain is a conserved ligand-binding domain that has a similar fold to PUBMED:12757941. It is believed to modulate activity of bacterial transcription factors in response to binding small molecules.: GCA_002105465_00035; GCA_002105465_00071; GCA_002105465_00074; GCA_002105465_01419; GCA_002105465_01420; GCA_002105465_01421; GCA_002105465_01422; GCA_002105465_01425; GCA_002105465_01426; GCA_002105465_01859; GCA_002105465_02243; GCA_002105465_02245; GCA_002105465_02246; GCA_002105465_02247; GCA_002105465_02252; GCA_002105465_02292; GCA_002105465_02293; GCA_002105465_02295; GCA_002105465_02296; GCA_002105465_03135; GCA_002105465_03136; GCA_002105465_03137
Mixed, incl. Propionate metabolic process, and Polysaccharide deacetylase: GCA_002105465_00035; GCA_002105465_00071; GCA_002105465_00074; GCA_002105465_01422; GCA_002105465_01859; GCA_002105465_02243; GCA_002105465_02245; GCA_002105465_02246; GCA_002105465_02247; GCA_002105465_02252; GCA_002105465_02292; GCA_002105465_02293; GCA_002105465_02295; GCA_002105465_02296; GCA_002105465_03135; GCA_002105465_03136; GCA_002105465_03137
Mixed, incl. Propionate metabolic process, and Polysaccharide deacetylase: GCA_002105465_00035; GCA_002105465_00071; GCA_002105465_00074; GCA_002105465_01422; GCA_002105465_01859; GCA_002105465_02292; GCA_002105465_02293; GCA_002105465_02295; GCA_002105465_02296; GCA_002105465_03135; GCA_002105465_03136; GCA_002105465_03137
Mixed, incl. Isochorismatase family, and Multicellular organismal process: GCA_002105465_00035; GCA_002105465_00071; GCA_002105465_00074; GCA_002105465_01859; GCA_002105465_02295; GCA_002105465_02296
Mixed, incl. Mechanosensitive ion channel activity, and FAD linked oxidases, C-terminal domain: GCA_002105465_02243; GCA_002105465_02245; GCA_002105465_02246; GCA_002105465_02247; GCA_002105465_02252
Mixed, incl. YCII-related domain, and The UbiC transcription regulator-associated (UTRA) domain is a conserved ligand-binding domain that has a similar fold to PUBMED:12757941. It is believed to modulate activity of bacterial transcription factors in response to binding small molecules.: GCA_002105465_01419; GCA_002105465_01420; GCA_002105465_01421; GCA_002105465_01425; GCA_002105465_01426
Mixed, incl. Toxin sequestering activity, and Polysaccharide deacetylase: GCA_002105465_02895; GCA_002105465_02896; GCA_002105465_02897; GCA_002105465_02898; GCA_002105465_02899
Mixed, incl. Penicillin amidase, and N-terminal domain of oxidoreductase: GCA_002105465_00981; GCA_002105465_00982; GCA_002105465_00983; GCA_002105465_00984; GCA_002105465_00985; GCA_002105465_00986
Mixed, incl. Tautomerase enzyme, and Bacterial-type flagellum-dependent swarming motility: GCA_002105465_00944; GCA_002105465_00945; GCA_002105465_00946; GCA_002105465_00947; GCA_002105465_00948; GCA_002105465_00949
Mixed, incl. mRNA binding, and Translation initiation factor activity: GCA_002105465_00044; GCA_002105465_00515; GCA_002105465_00531; GCA_002105465_00538; GCA_002105465_02035
Oxidative phosphorylation, and Cytochrome c: GCA_002105465_00105; GCA_002105465_00106; GCA_002105465_00107; GCA_002105465_00228; GCA_002105465_00357; GCA_002105465_00405; GCA_002105465_00738; GCA_002105465_00741; GCA_002105465_00742; GCA_002105465_00743; GCA_002105465_00749; GCA_002105465_00755; GCA_002105465_00758; GCA_002105465_00765; GCA_002105465_00766; GCA_002105465_00768; GCA_002105465_00769; GCA_002105465_00770; GCA_002105465_00771; GCA_002105465_00772; GCA_002105465_00773; GCA_002105465_01170; GCA_002105465_01252; GCA_002105465_01259; GCA_002105465_01542; GCA_002105465_01575; GCA_002105465_01845; GCA_002105465_01849; GCA_002105465_01850; GCA_002105465_01852; GCA_002105465_01853; GCA_002105465_01854; GCA_002105465_02138; GCA_002105465_02139; GCA_002105465_02140; GCA_002105465_02272; GCA_002105465_02291; GCA_002105465_02348; GCA_002105465_02630; GCA_002105465_02744; GCA_002105465_02745; GCA_002105465_02747; GCA_002105465_02750; GCA_002105465_02751; GCA_002105465_02752; GCA_002105465_02753; GCA_002105465_02754; GCA_002105465_02755; GCA_002105465_02756; GCA_002105465_02757; GCA_002105465_02758; GCA_002105465_02759; GCA_002105465_03166; GCA_002105465_03204
Oxidative phosphorylation, and Cytochrome c: GCA_002105465_00357; GCA_002105465_00405; GCA_002105465_00738; GCA_002105465_00741; GCA_002105465_00742; GCA_002105465_00743; GCA_002105465_00749; GCA_002105465_00755; GCA_002105465_00758; GCA_002105465_00765; GCA_002105465_00766; GCA_002105465_00768; GCA_002105465_00769; GCA_002105465_00770; GCA_002105465_00771; GCA_002105465_00772; GCA_002105465_00773; GCA_002105465_01170; GCA_002105465_01252; GCA_002105465_01259; GCA_002105465_01542; GCA_002105465_01575; GCA_002105465_01845; GCA_002105465_01849; GCA_002105465_01850; GCA_002105465_01852; GCA_002105465_01853; GCA_002105465_01854; GCA_002105465_02138; GCA_002105465_02139; GCA_002105465_02140; GCA_002105465_02272; GCA_002105465_02291; GCA_002105465_02348; GCA_002105465_02630; GCA_002105465_02744; GCA_002105465_02745; GCA_002105465_02747; GCA_002105465_02750; GCA_002105465_02751; GCA_002105465_02752; GCA_002105465_02753; GCA_002105465_02754; GCA_002105465_02755; GCA_002105465_02756; GCA_002105465_02757; GCA_002105465_02758; GCA_002105465_02759; GCA_002105465_03166
Oxidative phosphorylation, and Cytochrome c: GCA_002105465_00357; GCA_002105465_00405; GCA_002105465_00738; GCA_002105465_00741; GCA_002105465_00742; GCA_002105465_00743; GCA_002105465_00749; GCA_002105465_00755; GCA_002105465_00758; GCA_002105465_00765; GCA_002105465_00766; GCA_002105465_00768; GCA_002105465_00769; GCA_002105465_00770; GCA_002105465_00771; GCA_002105465_00772; GCA_002105465_00773; GCA_002105465_01170; GCA_002105465_01259; GCA_002105465_01542; GCA_002105465_01575; GCA_002105465_01845; GCA_002105465_01849; GCA_002105465_01850; GCA_002105465_01852; GCA_002105465_01853; GCA_002105465_01854; GCA_002105465_02138; GCA_002105465_02139; GCA_002105465_02140; GCA_002105465_02272; GCA_002105465_02291; GCA_002105465_02348; GCA_002105465_02630; GCA_002105465_02744; GCA_002105465_02745; GCA_002105465_02747; GCA_002105465_03166
Oxidative phosphorylation: GCA_002105465_00357; GCA_002105465_00405; GCA_002105465_00741; GCA_002105465_00742; GCA_002105465_00743; GCA_002105465_00749; GCA_002105465_00755; GCA_002105465_00758; GCA_002105465_00765; GCA_002105465_00766; GCA_002105465_00768; GCA_002105465_00769; GCA_002105465_00770; GCA_002105465_00771; GCA_002105465_00772; GCA_002105465_00773; GCA_002105465_01170; GCA_002105465_01259; GCA_002105465_01845; GCA_002105465_01849; GCA_002105465_01850; GCA_002105465_01852; GCA_002105465_01853; GCA_002105465_01854; GCA_002105465_02138; GCA_002105465_02139; GCA_002105465_02140; GCA_002105465_02291; GCA_002105465_02348; GCA_002105465_02630; GCA_002105465_03166
Oxidoreduction-driven active transmembrane transporter activity, and Quinone: GCA_002105465_00405; GCA_002105465_00741; GCA_002105465_00742; GCA_002105465_00743; GCA_002105465_00749; GCA_002105465_00755; GCA_002105465_00758; GCA_002105465_00765; GCA_002105465_00766; GCA_002105465_00768; GCA_002105465_00769; GCA_002105465_00770; GCA_002105465_00771; GCA_002105465_00772; GCA_002105465_00773; GCA_002105465_01845; GCA_002105465_01849; GCA_002105465_01853; GCA_002105465_01854; GCA_002105465_02138; GCA_002105465_02139; GCA_002105465_02140
Quinone: GCA_002105465_00741; GCA_002105465_00742; GCA_002105465_00743; GCA_002105465_00749; GCA_002105465_00755; GCA_002105465_00758; GCA_002105465_00765; GCA_002105465_00766; GCA_002105465_00768; GCA_002105465_00770; GCA_002105465_00772
Cytochrome-c oxidase activity, and Ubiquinol-cytochrome-c reductase activity: GCA_002105465_01849; GCA_002105465_01853; GCA_002105465_01854; GCA_002105465_02139; GCA_002105465_02140
Cytochrome c, and Heme biosynthesis: GCA_002105465_00357; GCA_002105465_01170; GCA_002105465_01850; GCA_002105465_01852; GCA_002105465_02291; GCA_002105465_02348
Mixed, incl. Respiratory chain, and Haloacid dehalogenase-like hydrolase: GCA_002105465_02750; GCA_002105465_02751; GCA_002105465_02752; GCA_002105465_02753; GCA_002105465_02754; GCA_002105465_02755; GCA_002105465_02756; GCA_002105465_02757; GCA_002105465_02758; GCA_002105465_02759
Respiratory chain, and Positive regulation of RNA metabolic process: GCA_002105465_02751; GCA_002105465_02752; GCA_002105465_02753; GCA_002105465_02754; GCA_002105465_02755
Mixed, incl. Prohibitin homologues, and Aminoglycan catabolic process: GCA_002105465_00297; GCA_002105465_00486; GCA_002105465_00487; GCA_002105465_00977; GCA_002105465_02195; GCA_002105465_02709; GCA_002105465_02710; GCA_002105465_03381; GCA_002105465_03382; GCA_002105465_03435; GCA_002105465_03436; GCA_002105465_03437; GCA_002105465_03438
Prohibitin homologues, and ATP-dependent peptidase activity: GCA_002105465_00297; GCA_002105465_00486; GCA_002105465_00487; GCA_002105465_00977; GCA_002105465_02709; GCA_002105465_02710
Structural constituent of ribosome: GCA_002105465_00183; GCA_002105465_00271; GCA_002105465_00463; GCA_002105465_00464; GCA_002105465_00969; GCA_002105465_01010; GCA_002105465_01314; GCA_002105465_01388; GCA_002105465_02676; GCA_002105465_03474
Structural constituent of ribosome: GCA_002105465_00183; GCA_002105465_00463; GCA_002105465_00464; GCA_002105465_00969; GCA_002105465_01388
